One subsystem of EMBL GEMs Magnetospirillum gryphiswaldense MSR 1 v2, a genome-scale metabolic model of Magnetospirillum gryphiswaldense MSR 1 v2: 4 reactions and 2 genes.
The model file names no subsystems; reactions are grouped by the subsystem or pathway that their identifiers have in BiGG, VMH, KEGG or MetaCyc, so a group may be only a fragment of its pathway.

1. Nicotinate-mononucleotide adenylyltransferase, EC 6.3.5.1
   ATP + Deamino-NAD+ + L-Glutamine + H2O => AMP + L-Glutamate + H+ + NAD+ + Diphosphate  (cytosol)
   Genes: WP_024080254.1

2. Nicotinamide ribonucleotide phosphohydrolase, EC 3.1.3.5
   H2O + NMN => Phosphate + N Ribosylnicotinamide C11H15N2O5  (cytosol)
   Genes: WP_024080312.1

3. Nicotinate D-ribonucleotide synthase (ATP), EC 2.7.1.173
   ATP + Nicotinate D-ribonucleoside => ADP + H+ + Nicotinate D-ribonucleotide  (cytosol)
   Genes: WP_024080312.1

4. 5'-nucleotidase, EC 3.1.3.5
   H2O + Nicotinate D-ribonucleotide => Phosphate + Nicotinate D-ribonucleoside  (cytosol)

Genes: WP_024080254.1, WP_024080312.1

Subsystem: NAD Metabolism